acetyl-CoA biosynthesis III (from citrate)

Organism: Kalanchoe laxiflora
Source: KlaxifloraCyc enzyme list, placed on PMN pathways by enzyme name (computationally predicted pathway/genome database)

Reaction steps:
1. citrate + coenzyme A + ATP => oxaloacetate + acetyl-CoA + phosphate + ADP (EC 2.3.3.8; ATP-CITRATE-PRO-S--LYASE-RXN)
   enzyme: ATP-citrate synthase, encoded by Kalax.0351s0040, Kalax.0485s0024, Kalax.0098s0005, Kalax.0613s0013, Kalax.0053s0019, Kalax.0391s0020, Kalax.0201s0044, Kalax.0267s0067, Kalax.0206s0004, Kalax.0078s0066, Kalax.0135s0050, Kalax.0996s0002

Genes (12): Kalax.0351s0040, Kalax.0485s0024, Kalax.0098s0005, Kalax.0613s0013, Kalax.0053s0019, Kalax.0391s0020, Kalax.0201s0044, Kalax.0267s0067, Kalax.0206s0004, Kalax.0078s0066, Kalax.0135s0050, Kalax.0996s0002

Identifier: PWY-5172
Pathway class: Acetyl-CoA Biosynthesis
Part of: superpathway of acetyl-CoA biosynthesis
Evidence in the reference record: computational

Summary (from the reference record of this pathway):
Acetyl-CoA is a central metabolite that plays important roles in many aspects of metabolism. In plants, like in animals, mitochondrial acetyl-CoA feeds into the TCA cycle for the generation of energy and reducing power. In the plastid, acetyl-CoA serves as a substrate for de novo fatty acid biosynthesis. In the plant cell cytosol, acetyl-CoA, its derivative malonyl-CoA to be precise, is a precursor for the synthesis of very long chain fatty acids and many secondary metabolites including flavonoids and terpenoids. The distinct pools of acetyl-CoA are generated via different biosynthetic routes in plants. The mitochondrial and plastid acetyl-CoA pools are derived from pyruvate by pyruvate dehydrogenase complex (see pathway pyruvate decarboxylation to acetyl CoA), whereas, the cytosolic pool is derived from citrate and ATP, catalyzed by ATP-citrate lyase. Besides plants, the pathway for acetyl-CoA biosynthesis from cirate, illustrated here, also occurs in vertebrates. In vertebrates, de novo fatty acid biosynthesis and cholesterol genesis are cytosolic processes. The acetyl-CoA synthesized from citrate in the cytosol feeds into these processes.
